# Riboflavin metabolism - Chryseobacterium gleum
KEGG pathway cgle00740
Organism: Chryseobacterium gleum (Prokaryotes > Bacteria > Bacteroidota > Chryseobacterium)
Projected from a reference pathway through KEGG orthologs, so not all of it need apply to this organism.
Class: Metabolism > Metabolism of cofactors and vitamins

Riboflavin biosynthesis, plants and bacteria, GTP => riboflavin/FMN/FAD (module M00125, partly present)
(1) GTP => 2,5-Diamino-6-(5-phospho-D-ribosylamino)pyrimidin-4(3H)-one. GTP + 4 H2O <=> Formate + 2,5-Diamino-6-(5-phospho-D-ribosylamino)pyrimidin-4(3H)-one + 2 Orthophosphate (R00425, EC 3.5.4.25). Catalysed by GTP cyclohydrolase II: ribBA_1 (NCTC11432_00179), ribA (NCTC11432_03903); 3,4-dihydroxy 2-butanone 4-phosphate synthase / GTP cyclohydrolase II: ribBA_2 (NCTC11432_02506).
(2) 2,5-Diamino-6-(5-phospho-D-ribosylamino)pyrimidin-4(3H)-one => 5-Amino-6-(5'-phosphoribosylamino)uracil. 2,5-Diamino-6-(5-phospho-D-ribosylamino)pyrimidin-4(3H)-one + H2O <=> 5-Amino-6-(5'-phosphoribosylamino)uracil + Ammonia (R03459, EC 3.5.4.26). Catalysed by diaminohydroxyphosphoribosylaminopyrimidine deaminase / 5-amino-6-(5-phosphoribosylamino)uracil reductase: ribD_2 (NCTC11432_04081).
(3) 5-Amino-6-(5'-phosphoribosylamino)uracil => 5-Amino-6-(5'-phospho-D-ribitylamino)uracil. 5-Amino-6-(5'-phospho-D-ribitylamino)uracil + NADP+ <=> 5-Amino-6-(5'-phosphoribosylamino)uracil + NADPH + H+ (R03458, EC 1.1.1.193). Catalysed by diaminohydroxyphosphoribosylaminopyrimidine deaminase / 5-amino-6-(5-phosphoribosylamino)uracil reductase: ribD_2.
(4) 5-Amino-6-(5'-phospho-D-ribitylamino)uracil => 5-Amino-6-(1-D-ribitylamino)uracil. Reaction R07280. No gene is listed for this step.
(5) New starting compound: D-Ribulose 5-phosphate => L-3,4-Dihydroxybutan-2-one 4-phosphate. D-Ribulose 5-phosphate <=> L-3,4-Dihydroxybutan-2-one 4-phosphate + Formate (R07281, EC 4.1.99.12). Catalysed by 3,4-dihydroxy 2-butanone 4-phosphate synthase: ribB (NCTC11432_02681); 3,4-dihydroxy 2-butanone 4-phosphate synthase / GTP cyclohydrolase II: ribBA_2.
(6) 5-Amino-6-(1-D-ribitylamino)uracil + L-3,4-Dihydroxybutan-2-one 4-phosphate => 6,7-Dimethyl-8-(D-ribityl)lumazine. 5-Amino-6-(1-D-ribitylamino)uracil + L-3,4-Dihydroxybutan-2-one 4-phosphate <=> 6,7-Dimethyl-8-(D-ribityl)lumazine + 2 H2O + Orthophosphate (R04457, EC 2.5.1.78). Catalysed by 6,7-dimethyl-8-ribityllumazine synthase: ribH (NCTC11432_03470).
(7) 6,7-Dimethyl-8-(D-ribityl)lumazine => Riboflavin. 2 6,7-Dimethyl-8-(D-ribityl)lumazine <=> Riboflavin + 5-Amino-6-(1-D-ribitylamino)uracil (R00066, EC 2.5.1.9). Catalysed by riboflavin synthase: ribE (NCTC11432_02848).
(8) Riboflavin => FMN. ATP + Riboflavin <=> ADP + FMN (R00549, EC 2.7.1.26). Catalysed by riboflavin kinase / FMN adenylyltransferase: ribF (NCTC11432_00883).
(9) FMN => FAD. ATP + FMN <=> Diphosphate + FAD (R00161, EC 2.7.7.2). Catalysed by riboflavin kinase / FMN adenylyltransferase: ribF.

Compounds on the reference map, across all species
FAD; GTP; FMN; D-Ribulose 5-phosphate; Dimethylallyl diphosphate; Riboflavin; Ribitol; Reduced riboflavin; 5-Amino-6-(5'-phosphoribosylamino)uracil; 2,5-Diamino-6-(5-phospho-D-ribosylamino)pyrimidin-4(3H)-one; FADH2; Prenol; Lumichrome; Reduced FMN; Dimethylbenzimidazole; 6,7-Dimethyl-8-(D-ribityl)lumazine; 5-Amino-6-(5'-phospho-D-ribitylamino)uracil; 5-Amino-6-(1-D-ribitylamino)uracil; 7-Hydroxy-6-methyl-8-ribityllumazine; L-3,4-Dihydroxybutan-2-one 4-phosphate; 2-Amino-5-formylamino-6-(5-phospho-D-ribosylamino)pyrimidin-4(3H)-one; 2,5-Diamino-6-(5-phospho-D-ribitylamino)pyrimidin-4(3H)-one; Dimethylallyl phosphate; Prenylated FMNH2

Related pathways
Pentose phosphate pathway; Pentose and glucuronate interconversions; Purine metabolism; Porphyrin metabolism; Terpenoid backbone biosynthesis
